Lipid metabolism > glycerolipid synthesis > phosphatidylserine > base-exchange pathway > base-exchange-type phosphatidylserine synthase
Galdieria sulphuraria, MapMan bin assignment (Mercator4 X4, Ensembl Plants 39)

Identifier: 5.2.4.1.1
Parent bin: Lipid metabolism > glycerolipid synthesis > phosphatidylserine > base-exchange pathway

Genes assigned to this bin (1):
- Gasu_10430 (phosphatidylserine synthase 2)
